MapMan bin: Phytohormone action > cytokinin > perception and signal transduction > B-type ARR response activator
Species: Oryza alta
Database: MapMan bin assignment (PLAZA 5.0)
Identifier: 11.4.2.4
Parent bin: Phytohormone action > cytokinin > perception and signal transduction

Genes assigned to this bin (15):
GWHGAZTO001266, GWHGAZTO006498, GWHGAZTO016847, GWHGAZTO021250, GWHGAZTO022857, GWHGAZTO034683, GWHGAZTO034684, GWHGAZTO034686, GWHGAZTO037224, GWHGAZTO039832, GWHGAZTO058825, GWHGAZTO068597, GWHGAZTO072856, GWHGAZTO086074, GWHGAZTO088595
